A KEGG organism pathway
Organism: Daphnia pulicaria (Eukaryotes > Animals > other Arthropods > Crustaceans)
Projected from a reference pathway through KEGG orthologs, so not all of it need apply to this organism.

## Interactions and regulation (reference wiring, genes placed by orthology)
* Mtl group (Mtl, 124343341 [RAC1], 124343790 [RAC1], 124343792 [RAC1], 124343793 [RAC1]) activates Pi3K92E group (Pi3K92E, 124342342 [PIK3CA_B_D], 124336876 [PIK3R1_2_3], 124337040 [PIK3R1_2_3]).
* Pi3K92E group indirectly activates Akt.
* Akt indirectly activates 124312449 [NFKB1]/124321023 [NFKB1].
* Myd88 activates the complex of 124314710 [IRAK1] + 124341048 [IRAK4].
* 124327152 [MAP3K7IP1] binds 124349507 [MAP3K7].
* 124349507 [MAP3K7] activates lic and 124326258 [MAP2K4]/124315156 [MAP2K7] by phosphorylation.
* 124326258 [MAP2K4]/124315156 [MAP2K7] phosphorylates 124349759 [JNK]/124349803 [JNK].
* 124349759 [JNK]/124349803 [JNK] phosphorylates Jra.
* lic phosphorylates 124343290 [P38].
* 124343290 [P38] activates Jra.
* 124348198 [NFKBIA] inhibits 124312449 [NFKB1]/124321023 [NFKB1].
* Dsor1 phosphorylates rl.
* rl activates Jra.
* Myd88 activates 124314710 [IRAK1].
* 124341048 [IRAK4] activates 124314710 [IRAK1] by phosphorylation.

## Genes
* 124312449: nuclear factor NF-kappa-B p105 subunit-like isoform X1 [K02580]
* Dsor1 (124313106): dual specificity mitogen-activated protein kinase kinase 1-like isoform X1 [K04368; EC 2.7.12.2]
* rl (124313193): mitogen-activated protein kinase 1-like [K04371; EC 2.7.11.24]
* 124314710: serine/threonine-protein kinase pelle-like [K04730; EC 2.7.11.1]
* 124315156: dual specificity mitogen-activated protein kinase kinase 7-like [K04431; EC 2.7.12.2]
* Myd88 (124315383): myeloid differentiation primary response protein MyD88 [K04729]
* 124316437: toll-interacting protein B-like [K05402]
* 124321023: nuclear factor NF-kappa-B p100 subunit-like [K02580]
* 124326258: dual specificity mitogen-activated protein kinase kinase 4-like [K04430; EC 2.7.12.2]
* 124327152: TAK1-binding protein 1 [K04403]
* lic (124327482): dual specificity mitogen-activated protein kinase kinase 6-like [K04432; EC 2.7.12.2]
* Mtl (124327484): ras-related C3 botulinum toxin substrate 1-like [K04392]
* 124336876: uncharacterized protein LOC124336876 isoform X1 [K02649]
* 124337040: phosphatidylinositol 3-kinase regulatory subunit alpha-like isoform X1 [K02649]
* Jra (124337910): transcription factor AP-1-like [K04448]
* Akt (124341022): RAC serine/threonine-protein kinase-like [K04456; EC 2.7.11.1]
* 124341048: interleukin-1 receptor-associated kinase 4-like isoform X1 [K04733; EC 2.7.11.1]
* 124342336: serine/threonine-protein kinase TBK1-like [K05410; EC 2.7.11.10]
* 124342342: phosphatidylinositol 4,5-bisphosphate 3-kinase catalytic subunit alpha isoform-like isoform X1 [K00922; EC 2.7.1.153]
* 124343290: mitogen-activated protein kinase p38b-like isoform X1 [K04441; EC 2.7.11.24]
* 124343341: ras-related C3 botulinum toxin substrate 1 [K04392]
* Pi3K92E (124343484): phosphatidylinositol 4,5-bisphosphate 3-kinase catalytic subunit beta isoform-like [K00922; EC 2.7.1.153]
* 124343790: ras-related C3 botulinum toxin substrate 1-like [K04392]
* 124343792: ras-like GTP-binding protein RhoL [K04392]
* 124343793: ras-like GTP-binding protein RhoL [K04392]
* 124348198: NF-kappa-B inhibitor cactus-like [K04734]
* 124349507: mitogen-activated protein kinase kinase kinase 7-like [K04427; EC 2.7.11.25]
* 124349759: stress-activated protein kinase JNK-like [K04440; EC 2.7.11.24]
* 124349803: stress-activated protein kinase JNK-like [K04440; EC 2.7.11.24]

This pathway is Toll-like receptor signaling pathway - Daphnia pulicaria.
KEGG pathway dpz04620
Class: Organismal Systems > Immune system

Specific families of pattern recognition receptors are responsible for detecting microbial pathogens and generating innate immune responses. Toll-like receptors (TLRs) are membrane-bound receptors identified as homologs of Toll in Drosophila. Mammalian TLRs are expressed on innate immune cells, such as macrophages and dendritic cells, and respond to the membrane components of Gram-positive or Gram-negative bacteria. Pathogen recognition by TLRs provokes rapid activation of innate immunity by inducing production of proinflammatory cytokines and upregulation of costimulatory molecules. TLR signaling pathways are separated into two groups: a MyD88-dependent pathway that leads to the production of proinflammatory cytokines with quick activation of NF-{kappa}B and MAPK, and a MyD88-independent pathway associated with the induction of IFN-beta and IFN-inducible genes, and maturation of dendritic cells with slow activation of NF-{kappa}B and MAPK.

## Related pathways
* Ubiquitin mediated proteolysis
